L-tryptophan biosynthesis in Pelagirhabdus alkalitolerans

Class: Amino-acid biosynthesis. Proteins placed by automatic annotation (unreviewed entries).

Sub-pathway: L-tryptophan from chorismate
Step 1 of 5: anthranilate synthase (EC 4.1.3.27). Genes: trpE (SAMN05421734_101166, A0A1G6GJ59)
  chorismate + L-glutamine = anthranilate + pyruvate + L-glutamate + H(+) [RHEA:21732]
Step 2 of 5: anthranilate phosphoribosyltransferase (EC 2.4.2.18). Genes: trpD (SAMN05421734_101164, A0A1G6GJC2)
  N-(5-phospho-beta-D-ribosyl)anthranilate + diphosphate = 5-phospho-alpha-D-ribose 1-diphosphate + anthranilate [RHEA:11768]
Step 3 of 5: phosphoribosylanthranilate isomerase (EC 5.3.1.24). Genes: trpF (SAMN05421734_101162, A0A1G6GJV5)
  N-(5-phospho-beta-D-ribosyl)anthranilate = 1-(2-carboxyphenylamino)-1-deoxy-D-ribulose 5-phosphate [RHEA:21540]
Step 4 of 5: indole-3-glycerol-phosphate synthase (EC 4.1.1.48). Genes: trpC (SAMN05421734_101163, A0A1G6GJ35)
  1-(2-carboxyphenylamino)-1-deoxy-D-ribulose 5-phosphate + H(+) = (1S,2R)-1-C-(indol-3-yl)glycerol 3-phosphate + CO2 + H2O [RHEA:23476]
Step 5 of 5: tryptophan synthase (EC 4.2.1.20). Genes: SAMN05421734_10130 (A0A1G6GG70), trpB (SAMN05421734_101161, A0A1G6GJU7), trpA (SAMN05421734_101160, A0A1G6GLF7)
  (1S,2R)-1-C-(indol-3-yl)glycerol 3-phosphate + L-serine = D-glyceraldehyde 3-phosphate + L-tryptophan + H2O [RHEA:10532]
